Pathway: Atrazine degradation - Lonsdalea populi
KEGG pathway lpop00791
Organism: Lonsdalea populi (Prokaryotes > Bacteria > Enterobacteria > Lonsdalea)
Genes are placed on KEGG's reference pathway by orthology. The organism may not use every step.
Class: Metabolism > Xenobiotics biodegradation and metabolism

[Reactions]
* Urea => Urea-1-carboxylate. ATP + Urea + HCO3- <=> ADP + Orthophosphate + Urea-1-carboxylate (R00774, EC 6.3.4.6). Catalysed by urea/guanidine carboxylase: uca (I6N93_14740).
* Urea-1-carboxylate => CO2. Urea-1-carboxylate + H2O <=> 2 CO2 + 2 Ammonia (R00005, EC 3.5.1.54). Catalysed by allophanate hydrolase: atzF (I6N93_14735).
* ATP + Guanidine + HCO3- <=> ADP + Orthophosphate + Carboxyguanidine (R13626, EC 6.3.4.26). Catalysed by urea/guanidine carboxylase: uca.
